UDP-alpha-D-glucuronate biosynthesis in Corvus brachyrhynchos

Class: Nucleotide-sugar biosynthesis. Proteins placed by automatic annotation (unreviewed entries).

Sub-pathway: UDP-alpha-D-glucuronate from UDP-alpha-D-glucose
Step 1 of 1: UDP-glucose 6-dehydrogenase (EC 1.1.1.22). Genes: N302_04048 (A0A091F7Y5)
  UDP-alpha-D-glucose + 2 NAD(+) + H2O = UDP-alpha-D-glucuronate + 2 NADH + 3 H(+) [RHEA:23596]
